UDP-alpha-D-glucuronate biosynthesis in Cereibacter azotoformans

Class: Nucleotide-sugar biosynthesis. Proteins placed by automatic annotation (unreviewed entries).

Sub-pathway: UDP-alpha-D-glucuronate from UDP-alpha-D-glucose
Step 1 of 1: UDP-glucose 6-dehydrogenase (EC 1.1.1.22). Genes: C8J28_11746 (A0A2T5JVS2)
  UDP-alpha-D-glucose + 2 NAD(+) + H2O = UDP-alpha-D-glucuronate + 2 NADH + 3 H(+) [RHEA:23596]
